EMBL GEMs Lacinutrix himadriensis E4 9a: Sulfur metabolism
Organism: Lacinutrix himadriensis E4 9a
5 reactions and 3 genes.
The model file names no subsystems; reactions are grouped by the subsystem or pathway that their identifiers have in BiGG, VMH, KEGG or MetaCyc, so a group may be only a fragment of its pathway.

reaction | equation | compartment | EC | gene rule | PMID
FMNH2 dependent monooxygenase | Reduced FMN + O2 + Taurine -> Aminoacetaldehyde + FMN + H+ + H2O + Sulfite | cytosol | - | - | -
Aminoacetaldehyde oxidation | Aminoacetaldehyde + H2O + Nicotinamide adenine dinucleotide -> Glycine + 2 H+ + Nicotinamide adenine dinucleotide - reduced | cytosol | - | WP_055443259.1 | -
Sulfite reductase (NADPH2) | 5 H+ + 3 Nicotinamide adenine dinucleotide phosphate - reduced + Sulfite -> 3 H2O + Hydrogen sulfide + 3 Nicotinamide adenine dinucleotide phosphate | cytosol | 1.8.1.2 | WP_055443625.1 and WP_055444252.1 | -
Thiosulfate Reductase | 2 Reduced glutathione + Thiosulfate <-> Oxidized glutathione + Hydrogen sulfide + Sulfite | cytosol | 2.8.1.3 | - | -
Sulfite reductase (menaquinol) periplasmic | 3 Menaquinol 8 [cytosol] + 2 H+ [periplasm] + Sulfite [periplasm] -> 3 Menaquinone 8 [cytosol] + 3 H2O [periplasm] + Hydrogen sulfide [periplasm] | several | - | - | -

Genes: WP_055443259.1, WP_055443625.1, WP_055444252.1